RNA processing > RNA modification > histidine-tRNA maturation
Medicago truncatula, MapMan bin assignment (PLAZA 5.0)

Identifier: 16.5.10
Parent bin: RNA processing > RNA modification
Child terms with annotated genes: RNA processing > RNA modification > histidine-tRNA maturation > histidine-tRNA guanylyltransferase (ICA) (1)

RNA processing > RNA modification > histidine-tRNA maturation > histidine-tRNA guanylyltransferase (ICA) (1):
Medtr7g115250
